Complex: Predicted complex IPO4-USP32
Organism: Homo sapiens
Complex Portal accession: CPX-18171

Components:
1. USP32 (Ubiquitin carboxyl-terminal hydrolase 32, UniProt Q8NFA0)
2. IPO4 (Importin-4, UniProt Q8TEX9)

hu.MAP: huMAP3_03330.1
Evidence: machine learning method evidence used in automatic assertion (ECO:0008004)